MapMan bin: Cell cycle organisation > mitosis and meiosis > meiotic recombination > meiotic initiation > homolog pairing factor (ASY1)
Species: Lolium perenne
Database: MapMan bin assignment (PLAZA 5.0)
Identifier: 13.3.5.1.4
Parent bin: Cell cycle organisation > mitosis and meiosis > meiotic recombination > meiotic initiation

Genes assigned to this bin (1):
- V3.Lp_chr4_0G20328
